Organism: Beta vulgaris
Source: MapMan bin assignment (PLAZA 5.0)

Genes assigned to this bin (1):
- EL10Ac7g15885

MapMan bin: Lipid metabolism > fatty acid biosynthesis > mitochondrial fatty acid synthase (mtFAS) system > enoyl-ACP reductase (mtER)
Identifier: 5.1.5.7
Parent bin: Lipid metabolism > fatty acid biosynthesis > mitochondrial fatty acid synthase (mtFAS) system
